alpha-Linolenic acid metabolism - Riemerella anatipestifer ATCC 11845 = DSM 15868
KEGG pathway rai00592
Organism: Riemerella anatipestifer ATCC 11845 = DSM 15868 (Prokaryotes > Bacteria > Bacteroidota > Riemerella)
Derived from the reference map by orthology, which does not show that the pathway is active here.
Class: Metabolism > Lipid metabolism

[Reactions]
- 3-Oxo-OPC8-CoA => OPC6-CoA. OPC6-CoA + Acetyl-CoA <=> CoA + 3-Oxo-OPC8-CoA (R07891, EC 2.3.1.16). Catalysed by acetyl-CoA acyltransferase: RA0C_0267.
- 3-Oxo-OPC6-CoA => OPC4-CoA. OPC4-CoA + Acetyl-CoA <=> CoA + 3-Oxo-OPC6-CoA (R07895, EC 2.3.1.16). Catalysed by acetyl-CoA acyltransferase: RA0C_0267.
- 3-Oxo-OPC4-CoA => (+)-7-Isojasmonic acid CoA. (+)-7-Isojasmonic acid CoA + Acetyl-CoA <=> CoA + 3-Oxo-OPC4-CoA (R07899, EC 2.3.1.16). Catalysed by acetyl-CoA acyltransferase: RA0C_0267.
